# Biosynthesis of various siderophores - Klebsiella planticola
KEGG pathway rpln00975
Organism: Klebsiella planticola (Prokaryotes > Bacteria > Enterobacteria > Klebsiella)
Genes are placed on KEGG's reference pathway by orthology. The organism may not use every step.
Class: Metabolism > Biosynthesis of other secondary metabolites

[Reactions]
- Links L-Aspartate 4-semialdehyde and L-2,4-Diaminobutanoate. L-Glutamate + L-Aspartate 4-semialdehyde <=> 2-Oxoglutarate + L-2,4-Diaminobutanoate (R06977, EC 2.6.1.76). Catalysed by diaminobutyrate-2-oxoglutarate transaminase: B1209_13535.
- Links L-2,4-Diaminobutanoate and 1,3-Diaminopropane. L-2,4-Diaminobutanoate <=> 1,3-Diaminopropane + CO2 (R07650, EC 4.1.1.86). Catalysed by L-2,4-diaminobutyrate decarboxylase: B1209_13540.
